Protein glycosylation in Pseudosporangium ferrugineum

Class: Protein modification. Proteins placed by automatic annotation (unreviewed entries).

Other members. Genes: CLV70_108219 (A0A2T0S4S8)
